EMBL GEMs Noviherbaspirillum humi U15: Vitamins and Cofactor Biosynthesis
Organism: Noviherbaspirillum humi U15
7 reactions and 5 genes.
The model file names no subsystems; reactions are grouped by the subsystem or pathway that their identifiers have in BiGG, VMH, KEGG or MetaCyc, so a group may be only a fragment of its pathway.

1. Acyl Carrier Protein Synthase (ACPS), EC 3.6.1.-
   CoA + H2O => 2 H+ + Pantetheine 4'-phosphate + Adenosine 3',5'-bisphosphate  (cytosol)
   Genes: WP_089400327.1

2. Hydroxymethylpyrimidine kinase (CTP) (HMPK2)
   4-Amino-5-hydroxymethyl-2-methylpyrimidine + CTP => 4-Amino-2-methyl-5-phosphomethylpyrimidine + CDP + H+  (cytosol)
   Genes: WP_089401287.1

3. Hydroxymethylpyrimidine kinase (UTP) (HMPK3)
   4-Amino-5-hydroxymethyl-2-methylpyrimidine + UTP => 4-Amino-2-methyl-5-phosphomethylpyrimidine + H+ + UDP  (cytosol)
   Genes: WP_089401287.1

4. Hydroxymethylpyrimidine kinase (GTP) (HMPK4)
   4-Amino-5-hydroxymethyl-2-methylpyrimidine + GTP => 4-Amino-2-methyl-5-phosphomethylpyrimidine + GDP + H+  (cytosol)
   Genes: WP_089401287.1

5. 2C-methyl-D-erythritol 2,4 cyclodiphosphate dehydratase (MECDPDH4)
   2-C-methyl-D-erythritol 2,4-cyclodiphosphate + H+ + Ferredoxin (reduced form 4:2) => 1-hydroxy-2-methyl-2-(E)-butenyl 4-diphosphate + H2O + Ferredoxin (oxidized form 4:2)  (cytosol)
   Genes: WP_089398914.1

6. Phosphopantothenate-cysteine ligase (PPNCL), EC 6.3.2.5
   D-4'-Phosphopantothenate + CTP + L-Cysteine => N-((R)-4-Phosphopantothenoyl)-L-cysteine + CDP + H+ + Phosphate  (cytosol)
   Genes: WP_089399228.1

7. Protoporphyrinogen oxidase (anaerobic, FAD) (PPPGO4)
   3 FAD + Protoporphyrinogen IX => 3 FADH2 + Protoporphyrin  (cytosol)
   Genes: WP_089398200.1

Genes: WP_089400327.1, WP_089401287.1, WP_089398914.1, WP_089399228.1, WP_089398200.1